Threonine biosynthesis in Actinopolymorpha singaporensis DSM 22024

Genome GCF_900104745.1 (Actinomycetota); 3 of 3 orthologous groups present.

- ThrB, Homoserine kinase (COG0083; EC 2.7.1.39): BLU27_RS27200 (WP_092656486.1, 341 aa)
- SrkA, Homoserine kinase (COG2334; EC 2.7.1.39): BLU27_RS00125 (WP_092649395.1, 426 aa), BLU27_RS01110 (WP_241827714.1, 329 aa), BLU27_RS03325 (WP_092650450.1, 358 aa), BLU27_RS04355 (WP_092650757.1, 322 aa), BLU27_RS05520 (WP_092651167.1, 285 aa), BLU27_RS07105 (WP_157728284.1, 292 aa), BLU27_RS08145 (WP_092652057.1, 334 aa), BLU27_RS09865 (WP_092652605.1, 752 aa), BLU27_RS11310 (WP_092653071.1, 289 aa), BLU27_RS11445 (WP_157728446.1, 325 aa), BLU27_RS15600 (WP_092654429.1, 280 aa), BLU27_RS16300 (WP_092654546.1, 726 aa), BLU27_RS16500 (WP_172804969.1, 324 aa), BLU27_RS17065 (WP_157728604.1, 143 aa), BLU27_RS17545 (WP_157728620.1, 333 aa), BLU27_RS18655 (WP_157728660.1, 356 aa), BLU27_RS25615 (WP_092656158.1, 294 aa), BLU27_RS28185 (WP_157728845.1, 341 aa), BLU27_RS29295 (WP_157728757.1, 280 aa)
- ThrC, Threonine synthase (COG0498; EC 4.2.3.1): BLU27_RS01785 (WP_092649941.1, 426 aa), BLU27_RS20375 (WP_241827534.1, 436 aa), BLU27_RS27205 (WP_092658383.1, 359 aa)
